Reactions with no subsystem in Bifidobacterium angulatum GT102
Subsystem of AGORA2 Bifidobacterium angulatum GT102, a genome-scale metabolic model of Bifidobacterium angulatum GT102, version 2.01. It holds 3 reactions and 6 genes.

1. ATP synthase (four protons for one ATP), EC 3.6.3.14
   ADP [cytosol] + 4 H+ [extracellular space] + phosphate [cytosol] → ATP [cytosol] + H2O [cytosol] + 3 H+ [cytosol]
   Genes: unknown gene and Bifidobacterium_angulatum_GT102__.RAST.CDS.528 and Bifidobacterium_angulatum_GT102__.RAST.CDS.531 and Bifidobacterium_angulatum_GT102__.RAST.CDS.529 and unknown genes and Bifidobacterium_angulatum_GT102__.RAST.CDS.532 and Bifidobacterium_angulatum_GT102__.RAST.CDS.530 and unknown gene
   MetaNetX MNXR81785

2. ferredoxin oxidoreductase, EC 1.18.1.2
   Reduced ferredoxin + NADP+ ⇌ Oxidized ferredoxin + H+ + NADPH  (cytosol)
   Genes: Bifidobacterium_angulatum_GT102__.RAST.CDS.346
   MetaNetX MNXR2293

3. bio1
   0.0030965 10-Formyltetrahydrofolate + 0.0030965 2-Demethylmenaquinone 8 + 0.0030965 5-Methyltetrahydrofolate + 0.0030965 acyl carrier protein + 0.025011 Peptidoglycan polymer (n subunits) + 0.0030965 Adenosylcobalamin + 0.42793 L-alanine + 0.0030965 S-Adenosyl-L-methionine + 0.2467 L-arginine + 0.20083 L-asparagine + 0.20083 L-aspartate + 40.1102 ATP + 0.0030965 calcium(2+) + 0.0030965 Chloride + 0.010648 cardiolipin (tetraoctadecanoyl, n-C18:0) + 0.010648 cardiolipin (14-methyl-hexadecanoyl, anteiso-C17) + 0.010648 cardiolipin (15-methyl-hexadecanoyl, iso-C17) + 0.0030965 CoA + 0.0030965 Co2+ + 0.084104 CTP + 0.0030965 Cu2+ + 0.076147 L-cysteine + 0.01304 dATP + 0.018998 dCTP + 0.018998 dGTP + DNA replication + 0.01304 dTTP + 0.0030965 FAD + 0.0030965 Fe2+ + 0.0030965 Fe3+ + 0.21909 L-glutamine + 0.21909 L-glutamate + 0.50987 Glycine + 0.001806 glycerol teichoic acid (n=45), linked, unsubstituted + 0.001806 glycerol teichoic acid (n=45), linked, D-ala substituted + 0.001806 glycerol teichoic acid (n=45), linked, glucose substituted + 0.0030965 Reduced glutathione + 0.13541 GTP + 35.5403 H2O + 0.079264 L-histidine + 0.2418 L-isoleucine + 0.0030965 potassium + 0.37539 L-leucine + 0.28544 L-lysine + 0.1278 L-methionine + 0.0030965 magnesium + 0.0030965 Mn2+ + 0.0030965 Menaquinone 8 + 0.0030965 NAD+ + 0.0030965 NADP+ + 0.010648 phosphatidylethanolamine (dioctadecanoyl, n-C18:0) + 0.010648 Phosphatidylethanolamine (14-methyl-hexadecanoyl, anteiso-C17) + 0.010648 Phosphatidylethanolamine (15-methyl-hexadecanoyl, iso-C17) + 0.010648 Phosphatidylglycerol (dioctadecanoyl, n-C18:0) + 0.010648 Phosphatidylglycerol (14-methyl-hexadecanoyl, anteiso-C17) + 0.010648 Phosphatidylglycerol (15-methyl-hexadecanoyl, iso-C17) + 0.15452 L-phenylalanine + 0.0030965 Protoheme + 0.18435 L-proline + Protein biosynthesis + 0.0030965 Putrescine + 0.0030965 Pyridoxal 5-phosphate + 0.0030965 Ubiquinone-8 + 0.0030965 Riboflavin + RNA transcription + 0.17946 L-serine + 0.0030965 Siroheme + 0.0030965 sulfate + 0.0030965 Spermidine + 0.001885 minor teichoic acid (acetylgalactosamine glucose phosphate, n=30) + 0.0030965 5,6,7,8-Tetrahydrofolate + 0.0030965 Thiamine diphosphate + 0.21107 L-threonine + 0.047202 L-tryptophan + 0.12068 L-tyrosine + 0.025011 Undecaprenyl diphosphate + 0.090832 UTP + 0.35223 L-valine + 0.0030965 Zinc → 0.025011 Peptidoglycan polymer (n-1 subunits) + 40 ADP + 0.0030965 apoprotein + Produced biomass + 0.0030965 Cobinamide + 0.0030965 5,6-Dimethylbenzimidazole + 40 H+ + 39.9969 phosphate + 0.48459 Diphosphate  (cytosol)